Gene set: MIRBASE_MIR8763
Species: Gossypium raimondii
Database: PlantGSEA
Description: Predicted targets of miR8763

Genes (15):
Gorai.004G280300, Gorai.006G123300, Gorai.006G150100, Gorai.007G285000, Gorai.008G184500, Gorai.009G174800, Gorai.009G229600, Gorai.009G250200, Gorai.009G250400, Gorai.010G034400, Gorai.010G141600, Gorai.010G229900, Gorai.011G041000, Gorai.012G099700, Gorai.012G118500
